Chorismate biosynthesis in Rhodopseudomonas faecalis

Class: Metabolic intermediate biosynthesis. Proteins placed by automatic annotation (unreviewed entries).

Sub-pathway: chorismate from D-erythrose 4-phosphate and phosphoenolpyruvate
Step 1 of 7: 3-deoxy-7-phosphoheptulonate synthase (EC 2.5.1.54). Genes: BJ122_12930 (A0A318T8Z0)
  D-erythrose 4-phosphate + phosphoenolpyruvate + H2O = 7-phospho-2-dehydro-3-deoxy-D-arabino-heptonate + phosphate [RHEA:14717]
Step 2 of 7: 3-dehydroquinate synthase (EC 4.2.3.4). Genes: aroB (BJ122_12549, A0A318T9B7)
  7-phospho-2-dehydro-3-deoxy-D-arabino-heptonate = 3-dehydroquinate + phosphate [RHEA:21968]
Step 3 of 7: 3-dehydroquinate dehydratase (EC 4.2.1.10). Genes: aroQ (BJ122_10671, A0A318TIE7)
  3-dehydroquinate = 3-dehydroshikimate + H2O [RHEA:21096]
Step 4 of 7: shikimate dehydrogenase (NADP(+)) (EC 1.1.1.25). Genes: aroE (BJ122_13127, A0A318TB50)
  shikimate + NADP(+) = 3-dehydroshikimate + NADPH + H(+) [RHEA:17737]
Step 5 of 7: shikimate kinase (EC 2.7.1.71). Genes: aroK (BJ122_1127, A0A318TGT4), aroK (BJ122_12548, A0A318THE9)
  shikimate + ATP = 3-phosphoshikimate + ADP + H(+) [RHEA:13121]
Step 6 of 7: 3-phosphoshikimate 1-carboxyvinyltransferase (EC 2.5.1.19). Genes: aroA (BJ122_11233, A0A318TCD3)
  3-phosphoshikimate + phosphoenolpyruvate = 5-O-(1-carboxyvinyl)-3-phosphoshikimate + phosphate [RHEA:21256]
Step 7 of 7: chorismate synthase (EC 4.2.3.5). Genes: aroC (BJ122_1102, A0A318TDG9)
  5-O-(1-carboxyvinyl)-3-phosphoshikimate = chorismate + phosphate [RHEA:21020]
